Thiamine diphosphate biosynthesis in Melghirimyces algeriensis

Class: Cofactor biosynthesis. Proteins placed by automatic annotation (unreviewed entries).

Sub-pathway: 4-methyl-5-(2-phosphoethyl)-thiazole from 5-(2-hydroxyethyl)-4-methylthiazole
Step 1 of 1: hydroxyethylthiazole kinase (EC 2.7.1.50). Genes: thiM (SAMN06264849_107168, A0A521E332)
  5-(2-hydroxyethyl)-4-methylthiazole + ATP = 4-methyl-5-(2-phosphooxyethyl)-thiazole + ADP + H(+) [RHEA:24212]

Sub-pathway: thiamine phosphate from 4-amino-2-methyl-5-diphosphomethylpyrimidine and 4-methyl-5-(2-phosphoethyl)-thiazole
Step 1 of 1: thiamine phosphate synthase (EC 2.5.1.3). Genes: thiE (SAMN06264849_101186, A0A521AK42)
  4-methyl-5-(2-phosphooxyethyl)-thiazole + 4-amino-2-methyl-5-(diphosphooxymethyl)pyrimidine + H(+) = thiamine phosphate + diphosphate [RHEA:22328]
  2-(2-carboxy-4-methylthiazol-5-yl)ethyl phosphate + 4-amino-2-methyl-5-(diphosphooxymethyl)pyrimidine + 2 H(+) = thiamine phosphate + CO2 + diphosphate [RHEA:47848]
  2-[(2R,5Z)-2-carboxy-4-methylthiazol-5(2H)-ylidene]ethyl phosphate + 4-amino-2-methyl-5-(diphosphooxymethyl)pyrimidine + 2 H(+) = thiamine phosphate + CO2 + diphosphate [RHEA:47844]

Not placed at a step:
Member: glycine oxidase (EC 1.4.3.19). Genes: SAMN06264849_102356 (A0A521BTU7)
  glycine + O2 + H2O = glyoxylate + H2O2 + NH4(+) [RHEA:11532]
Member: tRNA uracil 4-sulfurtransferase (EC 2.8.1.4). Genes: thiI (SAMN06264849_102318, A0A521BQT7)
  [ThiI sulfur-carrier protein]-S-sulfanyl-L-cysteine + a uridine in tRNA + 2 reduced [2Fe-2S]-[ferredoxin] + ATP + H(+) = [ThiI sulfur-carrier protein]-L-cysteine + a 4-thiouridine in tRNA + 2 oxidized [2Fe-2S]-[ferredoxin] + AMP + diphosphate [RHEA:24176]
  [ThiS sulfur-carrier protein]-C-terminal Gly-Gly-AMP + S-sulfanyl-L-cysteinyl-[cysteine desulfurase] + AH2 = [ThiS sulfur-carrier protein]-C-terminal-Gly-aminoethanethioate + L-cysteinyl-[cysteine desulfurase] + A + AMP + 2 H(+) [RHEA:43340]
Member: phosphomethylpyrimidine synthase (EC 4.1.99.17). Genes: thiC (SAMN06264849_10688, A0A521DJ68)
  5-amino-1-(5-phospho-beta-D-ribosyl)imidazole + S-adenosyl-L-methionine = 4-amino-2-methyl-5-(phosphooxymethyl)pyrimidine + CO + 5'-deoxyadenosine + formate + L-methionine + 3 H(+) [RHEA:24840]
Member: thiazole synthase (EC 2.8.1.10). Genes: thiG (SAMN06264849_102354, A0A521BRZ5)
  [ThiS sulfur-carrier protein]-C-terminal-Gly-aminoethanethioate + 2-iminoacetate + 1-deoxy-D-xylulose 5-phosphate = [ThiS sulfur-carrier protein]-C-terminal Gly-Gly + 2-[(2R,5Z)-2-carboxy-4-methylthiazol-5(2H)-ylidene]ethyl phosphate + 2 H2O + H(+) [RHEA:26297]
